Organism: Burkholderia pseudomallei 1026b. Proteins placed by automatic annotation (unreviewed entries).

Sub-pathway: 7,8-dihydrofolate from 2-amino-4-hydroxy-6-hydroxymethyl-7,8-dihydropteridine diphosphate and 4-aminobenzoate
Step 2 of 2: tetrahydrofolate synthase (EC 6.3.2.17); dihydrofolate synthase (EC 6.3.2.12). Genes: folC (BP1026B_II1813, A0A0H3I112)
  (6S)-5,6,7,8-tetrahydrofolyl-(gamma-L-Glu)(n) + L-glutamate + ATP = (6S)-5,6,7,8-tetrahydrofolyl-(gamma-L-Glu)(n+1) + ADP + phosphate + H(+) [RHEA:10580]
  7,8-dihydropteroate + L-glutamate + ATP = 7,8-dihydrofolate + ADP + phosphate + H(+) [RHEA:23584]
  (6R)-5,10-methylenetetrahydrofolyl-(gamma-L-Glu)(n) + L-glutamate + ATP = (6R)-5,10-methylenetetrahydrofolyl-(gamma-L-Glu)(n+1) + ADP + phosphate + H(+) [RHEA:51912]
  10-formyltetrahydrofolyl-(gamma-L-Glu)(n) + L-glutamate + ATP = 10-formyltetrahydrofolyl-(gamma-L-Glu)(n+1) + ADP + phosphate + H(+) [RHEA:51904]

Sub-pathway: 5,6,7,8-tetrahydrofolate from 7,8-dihydrofolate
Step 1 of 1: dihydrofolate reductase (EC 1.5.1.3). Genes: BP1026B_I0834 (A0A0H3HHS4)
  (6S)-5,6,7,8-tetrahydrofolate + NADP(+) = 7,8-dihydrofolate + NADPH + H(+) [RHEA:15009]

Not placed at a step:
Other members. Genes: BP1026B_I0489 (A0A0H3HGR1)

Pathway: tetrahydrofolate biosynthesis (cofactor biosynthesis) in Burkholderia pseudomallei 1026b.
